Clusters of the STRING functional association network
Organism: Paraprevotella xylaniphila YIT 11841

DNA repair, and Primosome: EGG58157.1, EGG57872.1, radA, EGG57373.1, EGG56320.1, dnaA, ruvA, mutL, uvrB, EGG55074.1, EGG54847.1, dnaG, ruvC, mutS, polA, uvrC, priA, recA, EGG51986.1, ruvB, EGG49975.1
DNA repair complex, and Damaged DNA binding: radA, EGG56320.1, mutL, uvrB, EGG55074.1, EGG54847.1, mutS, polA, uvrC, recA, EGG51986.1, EGG49975.1
Mismatched DNA binding, and DNA-directed DNA polymerase: EGG56320.1, mutL, mutS, polA, EGG49975.1
Primosome, and DHH family: EGG58157.1, EGG57872.1, EGG57373.1, dnaA, dnaG, priA
DNA-directed DNA polymerase activity: EGG56321.1, dnaX, EGG53691.1, EGG50853.1, EGG50684.1
Mixed, incl. Peptidase C10 family, and DExx box DNA helicase domain superfamily: EGG57496.1, EGG55581.1, EGG55270.1, EGG53938.1, EGG53653.1
Base-excision repair, and Endonuclease/Exonuclease/phosphatase family: EGG58158.1, nth, EGG55945.1, ung, EGG55947.1, EGG54359.1
3-5 DNA helicase activity, and DNA topoisomerase, type IA, core domain: EGG57873.1, EGG57112.1, EGG55640.1, EGG55422.1, EGG54393.1, EGG54394.1, EGG54395.1, EGG54397.1, EGG54398.1, EGG51567.1, EGG51102.1
DNA topoisomerase, type IA, core domain, and RecQ zinc-binding: EGG57873.1, EGG57112.1, EGG55640.1, EGG55422.1, EGG51567.1, EGG51102.1
3-5 DNA helicase activity, and DNA alkylation repair enzyme: EGG54393.1, EGG54394.1, EGG54395.1, EGG54397.1, EGG54398.1
Mixed, incl. AAA domain, and Beta-xylosidase, C-terminal Concanavalin A-like domain: EGG50481.1, EGG50482.1, EGG50483.1, EGG50484.1, EGG50485.1
Mixed, incl. Bacterial nucleoid, and Acetyltransferase (GNAT) domain: EGG55084.1, recR, EGG55087.1, EGG55088.1, EGG55089.1, recO
Mixed, incl. Regulation of cell shape, and Penicillin-binding protein, transpeptidase: EGG56956.1, EGG56311.1, EGG56107.1, mtgA, ddl, murF, EGG55539.1, EGG55555.1, EGG55591.1, EGG55592.1, EGG55593.1, murA, EGG55597.1, EGG55599.1, EGG55601.1, EGG55279.1, EGG54343.1, EGG54360.1, murB, EGG51466.1, EGG51467.1, EGG51468.1, EGG51469.1, rsmH, EGG51473.1, EGG51474.1, murE, mraY, murD, EGG51478.1, murG, murC, EGG51481.1, ftsA, ftsZ, EGG51484.1, EGG51300.1, EGG51335.1, mltG, EGG50846.1, EGG50847.1, EGG50848.1, EGG50849.1, EGG50850.1, EGG50723.1, EGG50724.1, EGG50725.1, EGG50726.1, EGG50727.1, EGG50728.1, EGG50255.1, EGG50256.1, EGG50259.1, EGG50260.1, EGG50262.1, EGG50371.1, EGG50372.1
Mixed, incl. Regulation of cell shape, and Penicillin-binding protein, transpeptidase: EGG56956.1, EGG56311.1, EGG56107.1, mtgA, ddl, murF, EGG55539.1, EGG55555.1, EGG55591.1, EGG55592.1, EGG55593.1, murA, EGG55597.1, EGG55599.1, EGG55601.1, EGG55279.1, EGG54343.1, EGG54360.1, murB, EGG51466.1, EGG51467.1, EGG51468.1, EGG51469.1, rsmH, EGG51473.1, EGG51474.1, murE, mraY, murD, EGG51478.1, murG, murC, EGG51481.1, ftsA, ftsZ, EGG51484.1, EGG51300.1, mltG, EGG50846.1, EGG50847.1, EGG50848.1, EGG50849.1, EGG50850.1, EGG50723.1, EGG50724.1, EGG50725.1, EGG50726.1, EGG50371.1, EGG50372.1
Mixed, incl. Regulation of cell shape, and Penicillin-binding protein, transpeptidase: EGG56956.1, EGG56311.1, EGG56107.1, mtgA, ddl, murF, EGG55539.1, EGG55555.1, murA, EGG55279.1, EGG54343.1, EGG54360.1, murB, rsmH, EGG51473.1, EGG51474.1, murE, mraY, murD, EGG51478.1, murG, murC, EGG51481.1, ftsA, ftsZ, EGG51484.1, EGG51300.1, mltG, EGG50846.1, EGG50847.1, EGG50848.1, EGG50849.1, EGG50850.1, EGG50723.1, EGG50724.1, EGG50725.1, EGG50726.1, EGG50371.1, EGG50372.1
Mixed, incl. Regulation of cell shape, and Penicillin-binding protein, transpeptidase: EGG56956.1, EGG56107.1, mtgA, ddl, murF, EGG55539.1, EGG55555.1, murA, EGG55279.1, EGG54343.1, EGG54360.1, murB, rsmH, EGG51473.1, EGG51474.1, murE, mraY, murD, EGG51478.1, murG, murC, EGG51481.1, ftsA, ftsZ, EGG51484.1, EGG51300.1, EGG50846.1, EGG50847.1, EGG50848.1, EGG50849.1, EGG50850.1, EGG50371.1, EGG50372.1
Regulation of cell shape, and Reproduction: ddl, murF, EGG55555.1, murA, EGG55279.1, murB, rsmH, EGG51473.1, EGG51474.1, murE, mraY, murD, EGG51478.1, murG, murC, EGG51481.1, ftsA, ftsZ, EGG51484.1, EGG50846.1, EGG50847.1, EGG50848.1, EGG50849.1, EGG50850.1
Mixed, incl. Cell shape, and Reproduction: ddl, murF, EGG55555.1, murA, EGG55279.1, murB, rsmH, EGG51473.1, EGG51474.1, murE, mraY, murD, EGG51478.1, murG, murC, EGG51481.1, ftsA, ftsZ, EGG51484.1
Cell shape, and PASTA domain: ddl, murF, EGG55555.1, murA, murB, EGG51474.1, murE, mraY, murD, EGG51478.1, murG, murC
Mur ligase, C-terminal, and Lipid modification: murF, murE, mraY, murD, murG, murC
Mixed, incl. FAS1 domain, and RagB/SusD domain: EGG57066.1, EGG57067.1, EGG57068.1, EGG57069.1, EGG57070.1, EGG57071.1, EGG55076.1, EGG55077.1, EGG54907.1, EGG54908.1, EGG54613.1, EGG54614.1, EGG54615.1, EGG54616.1, EGG54617.1, EGG54618.1, EGG54619.1, EGG54624.1, EGG54627.1, EGG54631.1, EGG54632.1, EGG54633.1, EGG54634.1, EGG54635.1, EGG54636.1, EGG54637.1, EGG49955.1, EGG49956.1, EGG49957.1, EGG49958.1, EGG49959.1, EGG49960.1, EGG49961.1
Reproduction, and Carbon-nitrogen ligase activity, with glutamine as amido-N-donor: EGG55279.1, EGG51481.1, ftsA, ftsZ, EGG51484.1
Mixed, incl. RagB/SusD domain, and Four repeated domains in the Fasciclin I family of proteins, present in many other contexts.: EGG57066.1, EGG57067.1, EGG57068.1, EGG57069.1, EGG57070.1, EGG57071.1, EGG54907.1, EGG54908.1, EGG54613.1, EGG54614.1, EGG54615.1, EGG54616.1, EGG54617.1, EGG54618.1, EGG54619.1, EGG54624.1, EGG54627.1, EGG54631.1, EGG54632.1, EGG54633.1, EGG54634.1, EGG54635.1, EGG54636.1, EGG54637.1
Regulation of cell shape: EGG50846.1, EGG50847.1, EGG50848.1, EGG50849.1, EGG50850.1
Mixed, incl. RagB/SusD domain, and Four repeated domains in the Fasciclin I family of proteins, present in many other contexts.: EGG57066.1, EGG57067.1, EGG57068.1, EGG57069.1, EGG57070.1, EGG57071.1, EGG54624.1, EGG54627.1, EGG54631.1, EGG54632.1, EGG54633.1, EGG54634.1, EGG54635.1, EGG54636.1, EGG54637.1
Mixed, incl. Transglycosylase, and Ami_3: EGG56956.1, EGG56107.1, mtgA, EGG55539.1, EGG54343.1, EGG54360.1, EGG51300.1
RelA/SpoT, and Lytic transglycosylase activity: EGG56311.1, mltG, EGG50723.1, EGG50724.1, EGG50725.1, EGG50726.1
Four repeated domains in the Fasciclin I family of proteins, present in many other contexts., and EF-Hand 1, calcium-binding site: EGG54633.1, EGG54634.1, EGG54635.1, EGG54636.1, EGG54637.1
Mixed, incl. Exoribonuclease activity, and PDZ domain 6: EGG55591.1, EGG55592.1, EGG55593.1, EGG55597.1, EGG55599.1, EGG55601.1
Mixed, incl. PUA domain, and Lipoprotein localization to membrane: EGG50255.1, EGG50256.1, EGG50259.1, EGG50260.1, EGG50262.1
Mixed, incl. Ribosomal large subunit binding, and Cell projection organization: EGG55861.1, EGG55862.1, pth, EGG55865.1, EGG52793.1, EGG52794.1, EGG52795.1, lgt, ychF, EGG52798.1
Mixed, incl. Cell projection organization, and Lipoprotein: EGG52793.1, EGG52794.1, EGG52795.1, lgt, EGG52798.1
Nucleoside monophosphate metabolic process, and Pyrimidine metabolism: EGG58192.1, EGG57318.1, EGG57425.1, udk, EGG56962.1, EGG56967.1, purC, EGG56856.1, EGG56858.1, purT, EGG56339.1, EGG55546.1, gmk, EGG55629.1, guaB, xpt, EGG55273.1, folD, purL, pyrE, EGG54682.1, purE, purA, EGG53696.1, pyrD, EGG52619.1, EGG52637.1, purD, apt, EGG52245.1, EGG52246.1, dut, EGG51287.1, pyrB, pyrI, glyA, EGG50942.1, EGG50966.1, carA, EGG50968.1, EGG50845.1, tdk, pyrH, surE, EGG50284.1, EGG50326.1, EGG50369.1, adk, EGG50375.1, fhs
De novo IMP biosynthetic process, and Pyrimidine nucleotide biosynthetic process: EGG57425.1, EGG56962.1, EGG56967.1, purC, EGG56856.1, purT, EGG55629.1, EGG55273.1, folD, purL, pyrE, purE, EGG53696.1, pyrD, purD, EGG51287.1, pyrB, pyrI, glyA, EGG50966.1, carA, EGG50968.1, EGG50845.1, EGG50326.1, EGG50369.1, fhs
De novo IMP biosynthetic process, and Tetrahydrofolate interconversion: EGG56967.1, purC, EGG55629.1, folD, purL, purE, purD, glyA, EGG50968.1, EGG50845.1, EGG50326.1, EGG50369.1, fhs
Purine biosynthesis: purC, EGG55629.1, purL, purE, purD
De novo UMP biosynthetic process, and Carbamoyl-phosphate synthase, large subunit: EGG57425.1, EGG56962.1, EGG55273.1, pyrE, EGG53696.1, pyrD, pyrB, pyrI, EGG50966.1, carA
De novo UMP biosynthetic process, and Amidohydrolase-related: EGG56962.1, EGG55273.1, pyrE, EGG53696.1, pyrD
Carbamoyl-phosphate synthase (glutamine-hydrolyzing) activity, and Pyrimidine nucleobase metabolic process: EGG57425.1, pyrB, pyrI, EGG50966.1, carA
Ribonucleoside monophosphate metabolic process, and 5-Nucleotidase/apyrase: EGG58192.1, EGG57318.1, udk, EGG56339.1, EGG55546.1, gmk, guaB, xpt, EGG54682.1, purA, EGG52619.1, EGG52637.1, apt, EGG52245.1, EGG52246.1, EGG50942.1, pyrH, surE, EGG50284.1, adk, EGG50375.1
